A KEGG organism pathway
Organism: Ferribacterium limneticum (Prokaryotes > Bacteria > Betaproteobacteria > Ferribacterium)
Derived from the reference map by orthology, which does not show that the pathway is active here.

Reaction sequence 1
1. Phosphatidylethanolamine => Phosphatidyl-N-methylethanolamine. S-Adenosyl-L-methionine + Phosphatidylethanolamine <=> S-Adenosyl-L-homocysteine + Phosphatidyl-N-methylethanolamine (R02056, EC 2.1.1.17). Catalysed by phosphatidylethanolamine/phosphatidyl-N-methylethanolamine N-methyltransferase: KI610_03045.
2. Phosphatidyl-N-methylethanolamine => Phosphatidyl-N-dimethylethanolamine. S-Adenosyl-L-methionine + Phosphatidyl-N-methylethanolamine <=> S-Adenosyl-L-homocysteine + Phosphatidyl-N-dimethylethanolamine (R03424, EC 2.1.1.71). Catalysed by phosphatidylethanolamine/phosphatidyl-N-methylethanolamine N-methyltransferase: KI610_03045.
3. Phosphatidyl-N-dimethylethanolamine => Phosphatidylcholine. S-Adenosyl-L-methionine + Phosphatidyl-N-dimethylethanolamine <=> S-Adenosyl-L-homocysteine + Phosphatidylcholine (R01320, EC 2.1.1.71). Catalysed by phosphatidylethanolamine/phosphatidyl-N-methylethanolamine N-methyltransferase: KI610_03045.

Reaction sequence 2
1. Phosphatidate => CDP-diacylglycerol. CTP + Phosphatidate <=> Diphosphate + CDP-diacylglycerol (R01799, EC 2.7.7.41). Catalysed by phosphatidate cytidylyltransferase: KI610_12640.
2. CDP-diacylglycerol => Phosphatidylserine. CDP-diacylglycerol + L-Serine <=> CMP + Phosphatidylserine (R01800, EC 2.7.8.8). Catalysed by CDP-diacylglycerol---serine O-phosphatidyltransferase: pssA (KI610_07700).
3. Phosphatidylserine => Phosphatidylethanolamine. Phosphatidylserine <=> Phosphatidylethanolamine + CO2 (R02055, EC 4.1.1.65). Catalysed by phosphatidylserine decarboxylase: psd (KI610_15130).

Further reactions
* 1,2-Diacyl-sn-glycerol => Phosphatidate. ATP + 1,2-Diacyl-sn-glycerol <=> ADP + Phosphatidate (R02240, EC 2.7.1.107). Catalysed by diacylglycerol kinase (ATP): KI610_02300, KI610_02655.
* 1,2-Diacyl-sn-glycerol => Diacylglycerylhomoserine. 1,2-Diacyl-sn-glycerol + S-Adenosyl-L-methionine <=> Diacylglycerylhomoserine + 5'-Methylthioadenosine (R09072). Catalysed by S-adenosylmethionine-diacylglycerol 3-amino-3-carboxypropyl transferase: KI610_11965.
* Diacylglycerylhomoserine => Diacylglyceryl-N,N,N-trimethylhomoserine. Diacylglycerylhomoserine + 3 S-Adenosyl-L-methionine <=> Diacylglyceryl-N,N,N-trimethylhomoserine + 3 S-Adenosyl-L-homocysteine (R09073). Catalysed by S-adenosylmethionine-diacylgycerolhomoserine-N-methlytransferase: KI610_11960.
* Phosphatidylcholine => 1-Acyl-sn-glycero-3-phosphocholine. Phosphatidylcholine + H2O <=> 1-Acyl-sn-glycero-3-phosphocholine + Fatty acid (R01315, EC 3.1.1.4). Catalysed by phospholipase A1/A2: KI610_09460.
* Phosphatidylcholine => 2-Acyl-sn-glycero-3-phosphocholine. Phosphatidylcholine + H2O <=> 2-Acyl-sn-glycero-3-phosphocholine + Fatty acid (R01316, EC 3.1.1.32). Catalysed by phospholipase A1/A2: KI610_09460.
* sn-Glycero-3-phosphocholine => sn-Glycerol 3-phosphate + Choline. sn-Glycero-3-phosphocholine + H2O <=> Choline + sn-Glycerol 3-phosphate (R01030, EC 3.1.4.46). Catalysed by glycerophosphoryl diester phosphodiesterase: KI610_05165, ugpQ (KI610_06490).
* sn-Glycerol 3-phosphate <=> Glycerone phosphate. sn-Glycerol 3-phosphate + NAD+ <=> Glycerone phosphate + NADH + H+ (R00842, EC 1.1.1.94). Catalysed by glycerol-3-phosphate dehydrogenase (NAD(P)+): KI610_16670.
* 1-Acyl-sn-glycerol 3-phosphate => Phosphatidate. Phosphatidate + CoA <=> 1-Acyl-sn-glycerol 3-phosphate + Acyl-CoA (R02241, EC 2.3.1.51). Catalysed by 1-acyl-sn-glycerol-3-phosphate acyltransferase: KI610_02685.
* sn-Glycerol 3-phosphate <=> Glycerone phosphate. sn-Glycerol 3-phosphate + NADP+ <=> Glycerone phosphate + NADPH + H+ (R00844, EC 1.1.1.94). Catalysed by glycerol-3-phosphate dehydrogenase (NAD(P)+): KI610_16670.
* sn-Glycerol 3-phosphate <=> Glycerone phosphate. sn-Glycerol 3-phosphate + FAD <=> Glycerone phosphate + FADH2 (R00848, EC 1.1.5.3). Catalysed by glycerol-3-phosphate dehydrogenase: KI610_11845.
* sn-Glycerol 3-phosphate => CDP-glycerol. CTP + sn-Glycerol 3-phosphate <=> Diphosphate + CDP-glycerol (R00856, EC 2.7.7.39). Catalysed by glycerol-3-phosphate cytidylyltransferase: KI610_04130.
* sn-Glycerol 3-phosphate => 1-Acyl-sn-glycerol 3-phosphate. Acyl phosphate + sn-Glycerol 3-phosphate <=> 1-Acyl-sn-glycerol 3-phosphate + Orthophosphate (R12241, EC 2.3.1.275). Catalysed by acyl phosphate:glycerol-3-phosphate acyltransferase: plsY (KI610_17090).
* Phosphatidylserine => 2-Acyl-sn-glycero-3-phosphoserine. Phosphatidylserine + H2O <=> 2-Acyl-sn-glycero-3-phosphoserine + Fatty acid (R04034, EC 3.1.1.32). Catalysed by phospholipase A1/A2: KI610_09460.
* Ethanolamine <=> Acetaldehyde. Ethanolamine <=> Acetaldehyde + Ammonia (R00749, EC 4.3.1.7). Catalysed by ethanolamine ammonia-lyase large subunit: KI610_15240; ethanolamine ammonia-lyase small subunit: eutC (KI610_15235), KI610_17850.
* Phosphatidylethanolamine => 1-Acyl-sn-glycero-3-phosphoethanolamine. Phosphatidylethanolamine + H2O <=> 1-Acyl-sn-glycero-3-phosphoethanolamine + Fatty acid (R02053, EC 3.1.1.4). Catalysed by phospholipase A1/A2: KI610_09460.
* sn-Glycero-3-phosphoethanolamine => Ethanolamine + sn-Glycerol 3-phosphate. sn-Glycero-3-phosphoethanolamine + H2O <=> Ethanolamine + sn-Glycerol 3-phosphate (R01470, EC 3.1.4.46). Catalysed by glycerophosphoryl diester phosphodiesterase: KI610_05165, ugpQ.
* Phosphatidylethanolamine => 2-Acyl-sn-glycero-3-phosphoethanolamine. Phosphatidylethanolamine + H2O <=> 2-Acyl-sn-glycero-3-phosphoethanolamine + Fatty acid (R02054, EC 3.1.1.32). Catalysed by phospholipase A1/A2: KI610_09460.
* 2-Acyl-sn-glycero-3-phosphoethanolamine => Phosphatidylethanolamine. Acyl-[acyl-carrier protein] + 2-Acyl-sn-glycero-3-phosphoethanolamine <=> Acyl-carrier protein + Phosphatidylethanolamine (R04864, EC 2.3.1.40). Catalysed by acyl-[acyl-carrier-protein]-phospholipid O-acyltransferase / long-chain-fatty-acid--[acyl-carrier-protein] ligase: aas (KI610_01990).
* CDP-diacylglycerol => Phosphatidylglycerophosphate. CDP-diacylglycerol + sn-Glycerol 3-phosphate <=> CMP + Phosphatidylglycerophosphate (R01801, EC 2.7.8.5). Catalysed by CDP-diacylglycerol---glycerol-3-phosphate 3-phosphatidyltransferase: pgsA (KI610_11685).
* Phosphatidylglycerophosphate => Phosphatidylglycerol. Phosphatidylglycerophosphate + H2O <=> Phosphatidylglycerol + Orthophosphate (R02029, EC 3.1.3.27). Catalysed by phosphatidylglycerophosphatase A: KI610_17785.
* Phosphatidylglycerol => Cardiolipin. 2 Phosphatidylglycerol <=> Cardiolipin + Glycerol (R07390, EC 2.7.8.-). Catalysed by cardiolipin synthase A/B: clsB (KI610_18005).

The pathway described above: Glycerophospholipid metabolism - Ferribacterium limneticum
KEGG pathway fle00564
Class: Metabolism > Lipid metabolism

Modules complete in this genome
* Phosphatidylcholine (PC) biosynthesis, PE => PC (M00091)
* Phosphatidylethanolamine (PE) biosynthesis, PA => PS => PE (M00093)
